# mRNA surveillance pathway - Odocoileus virginianus (white-tailed deer)
KEGG pathway ovr03015
Organism: Odocoileus virginianus (white-tailed deer) (Eukaryotes > Animals > Mammals > Artiodactyla)
Derived from the reference map by orthology, which does not show that the pathway is active here.
Class: Genetic Information Processing > Translation

[Interactions and regulation (reference wiring, genes placed by orthology)]
NCBP1 binds NCBP2/110142811 [NCBP2] and UPF1.
NUDT21 binds CPSF6/CPSF7.
CLP1 binds PCF11.
The complex of FIP1L1 + CPSF3 + CPSF2 + CPSF1 + CPSF4/CPSF4L binds the complex of WDR33 + WDR82 + PPP1CB/110145009 [PPP1C].
SYMPK binds the complex of CSTF1 + CSTF2 group (CSTF2, CSTF2T, 110137931 [CSTF2], 139039487 [CSTF2]) + CSTF3.
DAZAP1/MSI2/MSI1 binds PABPC4 group (PABPC4, PABPC1, PABPC4L, PABPC1L, 110130201 [PABPC]).
ETF1 binds the complex of UPF1 + UPF2 + UPF3B/UPF3A.
The complex of UPF1 + UPF2 + UPF3B/UPF3A binds GSPT1/GSPT2.
GSPT1/GSPT2 binds PABPC4 group.
SMG1 binds PPP2CB group (PPP2CB, PPP2CA, PPP2R1B, PPP2R1A, PPP2R2A, PPP2R2C, PPP2R2B, PPP2R3C, PPP2R3A, PPP2R3B, PPP2R5B, PPP2R5A, PPP2R5C, PPP2R5D, PPP2R5E) and SMG7.
SMG1 activates UPF1 by phosphorylation and binding.
SMG7 binds SMG5 and UPF1.
SMG5 binds UPF1.
PPP2CB group binds SMG5 and SMG6.
SMG6 binds UPF1.
HBS1L binds PELO.

[Genes]
RNMT (110150661): mRNA (guanine-N7-)-methyltransferase [K00565; EC 2.1.1.56]
ETF1 (110147108): peptide chain release factor subunit 1 [K03265]
GSPT1 (110131282): peptide chain release factor subunit 3 [K03267]
GSPT2 (110133054): peptide chain release factor subunit 3 [K03267]
PPP2R1B (110130345): serine/threonine-protein phosphatase 2A regulatory subunit A [K03456]
PPP2R1A (110148910): serine/threonine-protein phosphatase 2A regulatory subunit A [K03456]
PPP2R2A (110122190): serine/threonine-protein phosphatase 2A regulatory subunit B [K04354]
PPP2R2C (110124267): serine/threonine-protein phosphatase 2A regulatory subunit B [K04354]
PPP2R2B (110134216): serine/threonine-protein phosphatase 2A regulatory subunit B [K04354]
PPP2CB (110128335): serine/threonine-protein phosphatase 2A catalytic subunit [K04382; EC 3.1.3.16]
PPP2CA (110146930): serine/threonine-protein phosphatase 2A catalytic subunit [K04382; EC 3.1.3.16]
SYMPK (110139916): symplekin [K06100]
PPP1CB (110132775): serine/threonine-protein phosphatase PP1-beta catalytic subunit [K06269; EC 3.1.3.16]
110145009: serine/threonine-protein phosphatase PP1-gamma catalytic subunit [K06269; EC 3.1.3.16]
PELO (110129166): protein pelota [K06965]
SMG1 (110128319): serine/threonine-protein kinase SMG1 [K08873; EC 2.7.11.1]
SMG6 (110147960): protein SMG6 [K11124; EC 3.1.-.-]
SMG5 (110149806): protein SMG5 [K11125]
PPP2R3C (110122917): serine/threonine-protein phosphatase 2A regulatory subunit B'' [K11583]
PPP2R3A (110134580): serine/threonine-protein phosphatase 2A regulatory subunit B'' [K11583]
PPP2R3B (110145158): serine/threonine-protein phosphatase 2A regulatory subunit B'' [K11583]
PPP2R5B (110136233): serine/threonine-protein phosphatase 2A regulatory subunit B' [K11584]
PPP2R5A (110145611): serine/threonine-protein phosphatase 2A regulatory subunit B' [K11584]
PPP2R5C (110150526): serine/threonine-protein phosphatase 2A regulatory subunit B' [K11584]
PPP2R5D (110151028): serine/threonine-protein phosphatase 2A regulatory subunit B' [K11584]
PPP2R5E (110151045): serine/threonine-protein phosphatase 2A regulatory subunit B' [K11584]
DDX39B (110146730): ATP-dependent RNA helicase UAP56/SUB2 [K12812; EC 5.6.2.7]
ACIN1 (110147883): apoptotic chromatin condensation inducer in the nucleus [K12875]
RBM8A (110144370): RNA-binding protein 8A [K12876]
MAGOH (110123451): protein mago nashi [K12877]
110149043: protein mago nashi [K12877]
ALYREF (110145998): THO complex subunit 4 [K12881]
NCBP1 (110135753): nuclear cap-binding protein subunit 1 [K12882]
NCBP2 (110133745): nuclear cap-binding protein subunit 2 [K12883]
110142811: nuclear cap-binding protein subunit 2 [K12883]
EIF4A3 (110131640): ATP-dependent RNA helicase [K13025; EC 5.6.2.7]
FUS (110137430): RNA-binding protein FUS [K13098]
PNN (110152772): pinin [K13114]
110130201: polyadenylate-binding protein [K13126]
PABPC4 (110139265): polyadenylate-binding protein [K13126]
PABPC1 (110141058): polyadenylate-binding protein [K13126]
PABPC4L (110145511): polyadenylate-binding protein [K13126]
PABPC1L (110149128): polyadenylate-binding protein [K13126]
SRRM1 (110142725): serine/arginine repetitive matrix protein 1 [K13171]
RNGTT (110127129): mRNA-capping enzyme [K13917; EC 2.7.7.50, 3.6.1.74]
NXT1 (110128497): NTF2-related export protein 1/2 [K14285]
NXT2 (110133042): NTF2-related export protein 1/2 [K14285]
110135297: NTF2-related export protein 1/2 [K14285]
PYM1 (110131481): partner of Y14 and mago [K14294]
110146376: partner of Y14 and mago [K14294]
CASC3 (110135178): protein CASC3 [K14323]
SAP18 (110129621): histone deacetylase complex subunit SAP18 [K14324]
UPF1 (110131684): regulator of nonsense transcripts 1 [K14326; EC 5.6.2.5, 5.6.2.3]
UPF2 (110136983): regulator of nonsense transcripts 2 [K14327]
UPF3B (110133871): regulator of nonsense transcripts 3 [K14328]
UPF3A (110137670): regulator of nonsense transcripts 3 [K14328]
PAPOLB (110125625): poly(A) polymerase [K14376; EC 2.7.7.19]
PAPOLA (110140604): poly(A) polymerase [K14376; EC 2.7.7.19]
PAPOLG (110147526): poly(A) polymerase [K14376; EC 2.7.7.19]
PABPN1L (110149338): polyadenylate-binding protein 2 [K14396]
NUDT21 (110136822): cleavage and polyadenylation specificity factor subunit 5 [K14397]
CPSF6 (110134337): cleavage and polyadenylation specificity factor subunit 6/7 [K14398]
CPSF7 (110153021): cleavage and polyadenylation specificity factor subunit 6/7 [K14398]
CLP1 (110136738): polyribonucleotide 5'-hydroxyl-kinase [K14399; EC 2.7.1.78]
PCF11 (110130475): pre-mRNA cleavage complex 2 protein Pcf11 [K14400]
CPSF1 (110131445): cleavage and polyadenylation specificity factor subunit 1 [K14401]
CPSF2 (110126346): cleavage and polyadenylation specificity factor subunit 2 [K14402]
CPSF3 (110149566): cleavage and polyadenylation specificity factor subunit 3 [K14403; EC 3.1.27.-]
CPSF4 (110145130): cleavage and polyadenylation specificity factor subunit 4 [K14404]
CPSF4L (110145907): cleavage and polyadenylation specificity factor subunit 4 [K14404]
FIP1L1 (110149010): pre-mRNA 3'-end-processing factor FIP1 [K14405]
CSTF1 (110145061): cleavage stimulation factor subunit 1 [K14406]
CSTF2 (110124395): cleavage stimulation factor subunit 2 [K14407]
110137931: cleavage stimulation factor subunit 2 [K14407]
CSTF2T (139036022): cleavage stimulation factor subunit 2 [K14407]
139039487: cleavage stimulation factor subunit 2 [K14407]
CSTF3 (110140540): cleavage stimulation factor subunit 3 [K14408]
SMG7 (110140184): protein SMG7 [K14409]
DAZAP1 (110122390): RNA-binding protein Musashi [K14411]
MSI2 (110143112): RNA-binding protein Musashi [K14411]
MSI1 (110144303): RNA-binding protein Musashi [K14411]
HBS1L (110130894): elongation factor 1 alpha-like protein [K14416]
WDR82 (110125274): COMPASS component SWD2 [K14962]
WDR33 (110132802): polyadenylation factor subunit 2 [K15542]
GLE1 (110125655): nucleoporin GLE1 [K18723]
TARDBP (110136111): TAR DNA-binding protein 43 [K23600]
